# Redox homeostasis > tocopherol biosynthesis > 4-hydroxyphenylpyruvate dioxygenase (HPPD)

Organism: Spirodela polyrhiza
Source: MapMan bin assignment (MapMan store resource 545)

Genes assigned to this bin (1):
- spipo13g0051500

Identifier: 10.6.2
Parent bin: Redox homeostasis > tocopherol biosynthesis
